RNA processing > RNA export > TREX/THO ribonucleoparticle (RNP) trafficking complex > regulatory protein (ZC11A) of mRNA export
Marchantia polymorpha, MapMan bin assignment (MapMan store resource 538)

Identifier: 16.3.2.6
Parent bin: RNA processing > RNA export > TREX/THO ribonucleoparticle (RNP) trafficking complex

Genes assigned to this bin (1):
- mapoly0075s0060
